Organism: Psychrobacillus glaciei. Proteins placed by automatic annotation (unreviewed entries).

Sub-pathway: chorismate from D-erythrose 4-phosphate and phosphoenolpyruvate
Step 2 of 7: 3-dehydroquinate synthase (EC 4.2.3.4). Genes: aroB (PB01_07615, A0A5J6SLG9)
  7-phospho-2-dehydro-3-deoxy-D-arabino-heptonate = 3-dehydroquinate + phosphate [RHEA:21968]
Step 3 of 7: 3-dehydroquinate dehydratase (EC 4.2.1.10). Genes: aroD (PB01_18485, A0A5J6SRF7)
  3-dehydroquinate = 3-dehydroshikimate + H2O [RHEA:21096]
Step 4 of 7: shikimate dehydrogenase (NADP(+)) (EC 1.1.1.25). Genes: aroE (PB01_12075, A0A5J6SNH2)
  shikimate + NADP(+) = 3-dehydroshikimate + NADPH + H(+) [RHEA:17737]
Step 5 of 7: shikimate kinase (EC 2.7.1.71). Genes: aroK (PB01_11635, A0A5J6SPK9)
  shikimate + ATP = 3-phosphoshikimate + ADP + H(+) [RHEA:13121]
Step 6 of 7: 3-phosphoshikimate 1-carboxyvinyltransferase (EC 2.5.1.19). Genes: aroA (PB01_07635, A0A5J6SLX9)
  3-phosphoshikimate + phosphoenolpyruvate = 5-O-(1-carboxyvinyl)-3-phosphoshikimate + phosphate [RHEA:21256]
Step 7 of 7: chorismate synthase (EC 4.2.3.5). Genes: aroC (PB01_07610, A0A5J6SRC2)
  5-O-(1-carboxyvinyl)-3-phosphoshikimate = chorismate + phosphate [RHEA:21020]

Pathway: chorismate biosynthesis (metabolic intermediate biosynthesis) in Psychrobacillus glaciei.
